Isopentenyl diphosphate biosynthesis via mevalonate pathway in Elaeis guineensis

Class: Isoprenoid biosynthesis. Proteins placed by automatic annotation (unreviewed entries).

Sub-pathway: isopentenyl diphosphate from (R)-mevalonate
Step 1 of 3: mevalonate kinase (EC 2.7.1.36). Genes: LOC105033684 (A0A6I9QCB8)
  (R)-mevalonate + ATP = (R)-5-phosphomevalonate + ADP + H(+) [RHEA:17065]

Not placed at a step:
Other members. Genes: LOC105043965 (A0A6I9RA56)
